A KEGG organism pathway
Organism: Sporosarcina sp. P33 (Prokaryotes > Bacteria > Bacilli > Sporosarcina)
Genes are placed on KEGG's reference pathway by orthology. The organism may not use every step.

[Reactions]
L-Tryptophan => L-Formylkynurenine. L-Tryptophan + Oxygen <=> L-Formylkynurenine (R00678, EC 1.13.11.11). Catalysed by tryptophan 2,3-dioxygenase: SporoP33_08335.
L-Formylkynurenine => L-Kynurenine. L-Formylkynurenine + H2O <=> Formate + L-Kynurenine (R01959, EC 3.5.1.9). Catalysed by arylformamidase: SporoP33_08340.
3-Hydroxy-L-kynurenine => 3-Hydroxyanthranilate. 3-Hydroxy-L-kynurenine + H2O <=> 3-Hydroxyanthranilate + L-Alanine (R02668, EC 3.7.1.3). Catalysed by kynureninase: SporoP33_08345.
3-Hydroxyanthranilate => Cinnavalininate. 2 3-Hydroxyanthranilate + 4 Oxygen <=> Cinnavalininate + 2 Superoxide + 2 Hydrogen peroxide + 2 H+ (R02670, EC 1.11.1.6). Catalysed by catalase: SporoP33_00245, SporoP33_00580, SporoP33_02070, SporoP33_06330, SporoP33_08285.
Indole-3-acetaldehyde => Indole-3-acetate. Indole-3-acetaldehyde + NAD+ + H2O <=> Indole-3-acetate + NADH + H+ (R02678, EC 1.2.1.3). Catalysed by aldehyde dehydrogenase (NAD+): SporoP33_00785, SporoP33_08900, SporoP33_13415.
(Indol-3-yl)acetamide => Indole-3-acetate. (Indol-3-yl)acetamide + H2O <=> Indole-3-acetate + Ammonia (R03096, EC 3.5.1.4). Catalysed by amidase: SporoP33_10005.
L-Formylkynurenine => Formylanthranilate. L-Formylkynurenine + H2O <=> Formylanthranilate + L-Alanine (R03936, EC 3.7.1.3). Catalysed by kynureninase: SporoP33_08345.
Formylanthranilate => Anthranilate. Formylanthranilate + H2O <=> Formate + Anthranilate (R00988, EC 3.5.1.9). Catalysed by arylformamidase: SporoP33_08340.
L-Kynurenine => Anthranilate. L-Kynurenine + H2O <=> Anthranilate + L-Alanine (R00987, EC 3.7.1.3). Catalysed by kynureninase: SporoP33_08345.
2-Oxoadipate => Glutaryl-CoA. 2-Oxoadipate + CoA + NAD+ <=> Glutaryl-CoA + CO2 + NADH + H+ (R01933, EC 1.2.1.-). Catalysed by dihydrolipoyl dehydrogenase: SporoP33_00440, SporoP33_01085, SporoP33_13570; 2-oxoglutarate dehydrogenase E2 component (dihydrolipoamide succinyltransferase): SporoP33_00895.
Acetoacetyl-CoA => Acetyl-CoA. 2 Acetyl-CoA <=> CoA + Acetoacetyl-CoA (R00238, EC 2.3.1.9). Catalysed by acetyl-CoA C-acetyltransferase: SporoP33_11365.
5-Hydroxy-N-formylkynurenine => 5-Hydroxykynurenine. 5-Hydroxy-N-formylkynurenine + H2O <=> 5-Hydroxykynurenine + Formate (R04911, EC 3.5.1.9). Catalysed by arylformamidase: SporoP33_08340.
5-Hydroxyindoleacetaldehyde => 5-Hydroxyindoleacetate. 5-Hydroxyindoleacetaldehyde + NAD+ + H2O <=> 5-Hydroxyindoleacetate + H+ + NADH (R04903, EC 1.2.1.3). Catalysed by aldehyde dehydrogenase (NAD+): SporoP33_00785, SporoP33_08900, SporoP33_13415.

The pathway described above: Tryptophan metabolism - Sporosarcina sp. P33
KEGG pathway spor00380
Class: Metabolism > Amino acid metabolism
